# Folate biosynthesis - Bombilactobacillus thymidiniphilus
KEGG pathway bog00790
Organism: Bombilactobacillus thymidiniphilus (Prokaryotes > Bacteria > Bacilli > Bombilactobacillus)
Derived from the reference map by orthology, which does not show that the pathway is active here.
Class: Metabolism > Metabolism of cofactors and vitamins

Reactions
- Dihydrofolate <=> Tetrahydrofolate. Tetrahydrofolate + NAD+ <=> Dihydrofolate + NADH + H+ (R00936, EC 1.5.1.3). Catalysed by dihydrofolate reductase: MOO47_00480.
- Dihydrofolate <=> Tetrahydrofolate. Tetrahydrofolate + NADP+ <=> Dihydrofolate + NADPH + H+ (R00939, EC 1.5.1.3). Catalysed by dihydrofolate reductase: MOO47_00480.
- Dihydrofolate <=> Folate. Dihydrofolate + NAD+ <=> Folate + NADH + H+ (R02235, EC 1.5.1.3). Catalysed by dihydrofolate reductase: MOO47_00480.
- Folate => Tetrahydrofolate. Tetrahydrofolate + 2 NAD+ <=> Folate + 2 NADH + 2 H+ (R00937, EC 1.5.1.3). Catalysed by dihydrofolate reductase: MOO47_00480.
- Folate => Tetrahydrofolate. Tetrahydrofolate + 2 NADP+ <=> Folate + 2 NADPH + 2 H+ (R00940, EC 1.5.1.3). Catalysed by dihydrofolate reductase: MOO47_00480.
- Dihydrofolate <=> Folate. Dihydrofolate + NADP+ <=> Folate + NADPH + H+ (R02236, EC 1.5.1.3). Catalysed by dihydrofolate reductase: MOO47_00480.
- 7,8-Dihydrobiopterin => Tetrahydrobiopterin. Tetrahydrobiopterin + NADP+ <=> 7,8-Dihydrobiopterin + NADPH + H+ (R11765, EC 1.5.1.3). Catalysed by dihydrofolate reductase: MOO47_00480.
